Organism: Cryptococcus gattii WM276. Proteins placed by automatic annotation (unreviewed entries).

Sub-pathway: phosphatidylethanolamine from CDP-diacylglycerol
Step 2 of 2: phosphatidylserine decarboxylase (EC 4.1.1.65). Genes: PSD1 (CGB_G3350W, E6R9G1), PSD2 (CGB_I3100C, E6RC86)
  a 1,2-diacyl-sn-glycero-3-phospho-L-serine + H(+) = a 1,2-diacyl-sn-glycero-3-phosphoethanolamine + CO2 [RHEA:20828]

Not placed at a step:
Other members. Genes: CGB_I2140W (E6RC15)

Pathway: phosphatidylethanolamine biosynthesis (phospholipid metabolism) in Cryptococcus gattii WM276.
